GDP-L-fucose biosynthesis via de novo pathway in Dinothrombium tinctorium

Class: Nucleotide-sugar biosynthesis. Proteins placed by automatic annotation (unreviewed entries).

Other members. Genes: B4U79_08082 (A0A3S3PUQ7), B4U79_01174 (A0A3S3Q567)
